# Cell wall organisation > cutin and suberin > export > cuticular lipid exporter (PEC1)

Organism: Trochodendron aralioides
Source: MapMan bin assignment (PLAZA 5.0)

Genes assigned to this bin (2):
- TAR383G0503
- TAR625G1213

Identifier: 21.9.4.3
Parent bin: Cell wall organisation > cutin and suberin > export
